KDO(2)-lipid A biosynthesis in Bradyrhizobium huanghuaihaiense

Class: Glycolipid biosynthesis. Proteins placed by automatic annotation (unreviewed entries).

Other members. Genes: acpP (IQ16_04432, A0A562RFR4)
